# Fatty acid elongation - Vigna angularis (adzuki bean)
KEGG pathway var00062
Organism: Vigna angularis (adzuki bean) (Eukaryotes > Plants > Eudicots > Pea family)
Projected from a reference pathway through KEGG orthologs, so not all of it need apply to this organism.
Class: Metabolism > Lipid metabolism

## Reactions
- trans-2,3-Dehydroacyl-CoA => Acyl-CoA. Acyl-CoA + NADP+ <=> trans-2,3-Dehydroacyl-CoA + NADPH + H+ (R07162, EC 1.3.1.38). Catalysed by mitochondrial enoyl-[acyl-carrier protein] reductase / trans-2-enoyl-CoA reductase: 108333117.
- trans-Hex-2-enoyl-CoA => Hexanoyl-CoA. trans-Hex-2-enoyl-CoA + NADPH + H+ <=> Hexanoyl-CoA + NADP+ (R06985, EC 1.3.1.38). Catalysed by mitochondrial enoyl-[acyl-carrier protein] reductase / trans-2-enoyl-CoA reductase: 108333117.
- trans-Oct-2-enoyl-CoA => Octanoyl-CoA. Octanoyl-CoA + NADP+ <=> trans-Oct-2-enoyl-CoA + NADPH + H+ (R03776, EC 1.3.1.38). Catalysed by mitochondrial enoyl-[acyl-carrier protein] reductase / trans-2-enoyl-CoA reductase: 108333117.
- trans-Dec-2-enoyl-CoA => Decanoyl-CoA. Decanoyl-CoA + NADP+ <=> trans-Dec-2-enoyl-CoA + NADPH + H+ (R04753, EC 1.3.1.38). Catalysed by mitochondrial enoyl-[acyl-carrier protein] reductase / trans-2-enoyl-CoA reductase: 108333117.
- 2-trans-Dodecenoyl-CoA => Lauroyl-CoA. Lauroyl-CoA + NADP+ <=> 2-trans-Dodecenoyl-CoA + NADPH + H+ (R03856, EC 1.3.1.38). Catalysed by mitochondrial enoyl-[acyl-carrier protein] reductase / trans-2-enoyl-CoA reductase: 108333117.
- trans-Tetradec-2-enoyl-CoA => Tetradecanoyl-CoA. Tetradecanoyl-CoA + NADP+ <=> trans-Tetradec-2-enoyl-CoA + NADPH + H+ (R03989, EC 1.3.1.38). Catalysed by mitochondrial enoyl-[acyl-carrier protein] reductase / trans-2-enoyl-CoA reductase: 108333117.
- trans-Hexadec-2-enoyl-CoA => Palmitoyl-CoA. Palmitoyl-CoA + NADP+ <=> trans-Hexadec-2-enoyl-CoA + NADPH + H+ (R01278, EC 1.3.1.38). Catalysed by mitochondrial enoyl-[acyl-carrier protein] reductase / trans-2-enoyl-CoA reductase: 108333117.
- Palmitoyl-CoA => Hexadecanoic acid. Palmitoyl-CoA + H2O <=> CoA + Hexadecanoic acid (R01274, EC 3.1.2.2, 3.1.2.22). Catalysed by acyl-coenzyme A thioesterase 1/2/4: 108321169, 108321188; palmitoyl-protein thioesterase: 108335114.
- Malonyl-CoA + Very-long-chain acyl-CoA => Very-long-chain 3-oxoacyl-CoA. Very-long-chain acyl-CoA + Malonyl-CoA <=> Very-long-chain 3-oxoacyl-CoA + CO2 + CoA (R10825, EC 2.3.1.199). Catalysed by 3-ketoacyl-CoA synthase: 108321068, 108322330, 108322740, 108324118, 108324122, 108324316, 108324759, 108324980, 108326637, 108331892, 108332053, 108332065, 108333443, 108335193, 108338049, 108339663, 108341691, 108342548, 108344830.
- Very-long-chain 3-oxoacyl-CoA => Very-long-chain (3R)-3-hydroxyacyl-CoA. Very-long-chain (3R)-3-hydroxyacyl-CoA + NADP+ <=> Very-long-chain 3-oxoacyl-CoA + NADPH + H+ (R10826, EC 1.1.1.330). Catalysed by 17beta-estradiol 17-dehydrogenase / very-long-chain 3-oxoacyl-CoA reductase: 108326779, 108328129, 108338600.
- Very-long-chain (3R)-3-hydroxyacyl-CoA => Very-long-chain trans-2,3-dehydroacyl-CoA. Very-long-chain (3R)-3-hydroxyacyl-CoA <=> Very-long-chain trans-2,3-dehydroacyl-CoA + H2O (R10827, EC 4.2.1.134). Catalysed by very-long-chain (3R)-3-hydroxyacyl-CoA dehydratase: 108319827, 108323452, 108332862.
- Very-long-chain trans-2,3-dehydroacyl-CoA => Long-chain acyl-CoA. Very-long-chain acyl-CoA + NADP+ <=> Very-long-chain trans-2,3-dehydroacyl-CoA + NADPH + H+ (R10828, EC 1.3.1.93). Catalysed by very-long-chain enoyl-CoA reductase: 108337072.
- Long-chain acyl-CoA => Long-chain fatty acid. Long-chain acyl-CoA + H2O <=> Long-chain fatty acid + CoA (R09450, EC 3.1.2.2). Catalysed by acyl-coenzyme A thioesterase 1/2/4: 108321169, 108321188.

## Modules complete in this genome
- Fatty acid elongation in endoplasmic reticulum (M00415)
